Solute transport > carrier-mediated transport > CDF superfamily
Solanum lycopersicum, MapMan bin assignment (MapMan store resource 539)

Identifier: 24.2.9
Parent bin: Solute transport > carrier-mediated transport
Child terms with annotated genes: Solute transport > carrier-mediated transport > CDF superfamily > CaCA family (16); Solute transport > carrier-mediated transport > CDF superfamily > CDF family (13)

Solute transport > carrier-mediated transport > CDF superfamily > CaCA family (16):
- Solyc02g069710
- LOC101254519 (vacuolar cation/proton exchanger 3)
- MHX (magnesium/proton exchanger-like)
- LOC101263533 (sodium/calcium exchanger NCL)
- Solyc03g006260
- LOC101252790 (vacuolar cation/proton exchanger 3)
- LOC101250521 (cation/calcium exchanger 1-like)
- LOC101248713 (cation/calcium exchanger 1)
- Solyc12g011070
- Solyc02g077270
- LOC101257045 (sodium/calcium exchanger NCL)
- LOC101267212 (vacuolar cation/proton exchanger 3)
- Solyc07g042000
- LOC101250779 (vacuolar cation/proton exchanger 3-like)
- Solyc01g098800
- LOC101265339 (vacuolar cation/proton exchanger 3-like)

Solute transport > carrier-mediated transport > CDF superfamily > CDF family (13):
LOC101253924 LOC101254675 LOC101257769 LOC101261962 LOC101262626 LOC101268361 Solyc02g067620 Solyc03g052990 Solyc06g076440 Solyc07g007060 Solyc09g074740 Solyc09g074750 Solyc12g017350
